# Protein homeostasis > ubiquitin-proteasome system > ubiquitin-fold protein conjugation > UFM conjugation > UFM-activating E1 protein

Organism: Solanum tuberosum
Source: MapMan bin assignment (PLAZA 5.0)

Genes assigned to this bin (1):
- LOC102583865 (ubiquitin-like modifier-activating enzyme 5)

Identifier: 19.2.2.6.2
Parent bin: Protein homeostasis > ubiquitin-proteasome system > ubiquitin-fold protein conjugation > UFM conjugation
